# Peptidoglycan biosynthesis - Fidelibacter multiformis
KEGG pathway fml00550
Organism: Fidelibacter multiformis (Prokaryotes > Bacteria > Fidelibacterota > Fidelibacter)
Projected from a reference pathway through KEGG orthologs, so not all of it need apply to this organism.
Only part of this genome's gene assignments is listed here.
Class: Metabolism > Glycan biosynthesis and metabolism

Reactions
* UDP-N-acetylmuramate => UDP-N-acetylmuramoyl-L-alanine. ATP + UDP-N-acetylmuramate + L-Alanine <=> ADP + Orthophosphate + UDP-N-acetylmuramoyl-L-alanine (R03193, EC 6.3.2.8). Catalysed by UDP-N-acetylmuramate--alanine ligase: murC (FMIA91_05910).
* UDP-N-acetylmuramoyl-L-alanine => UDP-N-acetylmuramoyl-L-alanyl-D-glutamate. ATP + UDP-N-acetylmuramoyl-L-alanine + D-Glutamate <=> ADP + Orthophosphate + UDP-N-acetylmuramoyl-L-alanyl-D-glutamate (R02783, EC 6.3.2.9). Catalysed by UDP-N-acetylmuramoylalanine--D-glutamate ligase: murD (FMIA91_05940).
* UDPMurNAc(oyl-L-Ala-D-gamma-Glu-L-Lys-D-Ala-D-Ala) + di-trans,poly-cis-Undecaprenyl phosphate => MurAc(oyl-L-Ala-D-gamma-Glu-L-Lys-D-Ala-D-Ala)-diphospho-undecaprenol. UDPMurNAc(oyl-L-Ala-D-gamma-Glu-L-Lys-D-Ala-D-Ala) + di-trans,poly-cis-Undecaprenyl phosphate <=> UMP + MurAc(oyl-L-Ala-D-gamma-Glu-L-Lys-D-Ala-D-Ala)-diphospho-undecaprenol (R05629, EC 2.7.8.13). Catalysed by phospho-N-acetylmuramoyl-pentapeptide-transferase: mraY (FMIA91_05950).
* UDP-N-acetylmuramoyl-L-alanyl-D-glutamyl-6-carboxy-L-lysyl-D-alanyl-D-alanine + di-trans,poly-cis-Undecaprenyl phosphate => Undecaprenyl-diphospho-N-acetylmuramoyl-L-alanyl-D-glutamyl-meso-2,6-diaminopimeloyl-D-alanyl-D-alanine. UDP-N-acetylmuramoyl-L-alanyl-D-glutamyl-6-carboxy-L-lysyl-D-alanyl-D-alanine + di-trans,poly-cis-Undecaprenyl phosphate <=> UMP + Undecaprenyl-diphospho-N-acetylmuramoyl-L-alanyl-D-glutamyl-meso-2,6-diaminopimeloyl-D-alanyl-D-alanine (R05630, EC 2.7.8.13). Catalysed by phospho-N-acetylmuramoyl-pentapeptide-transferase: mraY.
* D-Alanine <=> D-Alanyl-D-alanine. ATP + 2 D-Alanine <=> ADP + Orthophosphate + D-Alanyl-D-alanine (R01150, EC 6.3.2.4). Catalysed by D-alanine-D-alanine ligase: FMIA91_04570.
* di-trans,poly-cis-Undecaprenyl diphosphate => di-trans,poly-cis-Undecaprenyl phosphate. di-trans,poly-cis-Undecaprenyl diphosphate + H2O <=> di-trans,poly-cis-Undecaprenyl phosphate + Orthophosphate (R05627, EC 3.6.1.27). Catalysed by undecaprenyl-diphosphatase: FMIA91_03040.

Other genes on the map
* ftsW (FMIA91_05930): peptidoglycan glycosyltransferase [K03588; EC 2.4.99.28]
* mrdA (FMIA91_01520): penicillin-binding protein 2 [K05515; EC 3.4.16.4]
* rodA (FMIA91_01530): peptidoglycan glycosyltransferase [K05837; EC 2.4.99.28]
